Glycerophospholipid metabolism in Alysiella filiformis DSM 16848

Class: Membrane lipid metabolism. Proteins placed by automatic annotation (unreviewed entries).

Member: glycerol-3-phosphate dehydrogenase [NAD(P)(+)] (EC 1.1.1.94); glycerol-3-phosphate dehydrogenase (NAD(+)) (EC 1.1.1.8). Genes: gpsA (SAMN02746062_00841, A0A286E8G9)
  sn-glycerol 3-phosphate + NAD(+) = dihydroxyacetone phosphate + NADH + H(+) [RHEA:11092]
  sn-glycerol 3-phosphate + NADP(+) = dihydroxyacetone phosphate + NADPH + H(+) [RHEA:11096]
